Siroheme biosynthesis in Komagataeibacter diospyri

Class: Porphyrin-containing compound metabolism. Proteins placed by automatic annotation (unreviewed entries).

Sub-pathway: sirohydrochlorin from precorrin-2
Step 1 of 1: precorrin-2 dehydrogenase (EC 1.3.1.76). Genes: cysG (MSKU9_1951, A0A4P5NQB0)
  precorrin-2 + NAD(+) = sirohydrochlorin + NADH + 2 H(+) [RHEA:15613]
